Phospholipid metabolism in Orthonyx spaldingii

Class: Lipid metabolism. Proteins placed by automatic annotation (unreviewed entries).

Member: phosphatidate phosphatase (EC 3.1.3.4); diacylglycerol diphosphate phosphatase (EC 3.6.1.75); 2-lysophosphatidate phosphatase (EC 3.1.3.106). Genes: Plpp1 (ORTSPA_R11080, A0A7K8GYB9)
  a 1,2-diacyl-sn-glycero-3-phosphate + H2O = a 1,2-diacyl-sn-glycerol + phosphate [RHEA:27429]
  (9Z)-octadecenoyl-sn-glycero-3-phosphate + H2O = (9Z-octadecenoyl)-glycerol + phosphate [RHEA:50884]
  1,2-di-(9Z-octadecenoyl)-sn-glycero-3-phosphate + H2O = 1,2-di-(9Z-octadecenoyl)-sn-glycerol + phosphate [RHEA:43244]
  an N-acylsphing-4-enine 1-phosphate + H2O = an N-acylsphing-4-enine + phosphate [RHEA:33743]
  N-(9Z-octadecenoyl)-ethanolamine phosphate + H2O = N-(9Z-octadecenoyl) ethanolamine + phosphate [RHEA:62160]
  a monoacyl-sn-glycero-3-phosphate + H2O = a monoacylglycerol + phosphate [RHEA:46736]
  1,2-dihexadecanoyl-sn-glycero-3-phosphate + H2O = 1,2-dihexadecanoyl-sn-glycerol + phosphate [RHEA:43236]
  sphing-4-enine 1-phosphate + H2O = sphing-4-enine + phosphate [RHEA:27518]
  N-(octanoyl)-sphing-4-enine-1-phosphate + H2O = N-octanoylsphing-4-enine + phosphate [RHEA:62040]
  a 1,2-diacyl-sn-glycerol 3-diphosphate + H2O = a 1,2-diacyl-sn-glycero-3-phosphate + phosphate + H(+) [RHEA:27449]
  1-(9Z-octadecenoyl)-sn-glycero-3-phosphate + H2O = 1-(9Z-octadecenoyl)-sn-glycerol + phosphate [RHEA:39835]
  a 1-acyl-sn-glycero-3-phosphate + H2O = a 1-acyl-sn-glycerol + phosphate [RHEA:33155]
  1-hexadecanoyl-2-(9Z-octadecenoyl)-sn-glycero-3-phosphate + H2O = 1-hexadecanoyl-2-(9Z-octadecenoyl)-sn-glycerol + phosphate [RHEA:41255]
Other members. Genes: Lpcat1 (ORTSPA_R06781, A0A7K8GJH1), Plpp5 (ORTSPA_R06536, A0A7K8GUJ1), Plpp4 (ORTSPA_R13303, A0A7K8GZ71)
